EMBL GEMs Halobacillus salinus Marseille P2480: Alanine and Aspartate Metabolism
Organism: Halobacillus salinus Marseille P2480
6 reactions and 6 genes.
The model file names no subsystems; reactions are grouped by the subsystem or pathway that their identifiers have in BiGG, VMH, KEGG or MetaCyc, so a group may be only a fragment of its pathway.

reaction | equation | compartment | EC | gene rule | PMID
Alanine racemase | L-Alanine <=> D-Alanine | cytosol | 5.1.1.1 | WP_079477087.1 | -
L-asparaginase | L-Asparagine + H2O => L-Aspartate + Ammonium | cytosol | 3.5.1.38 | WP_079479933.1 | -
Asparagine synthase (glutamine-hydrolysing) | L-Aspartate + ATP + L-Glutamine + H2O => AMP + L-Asparagine + L-Glutamate + H+ + Diphosphate | cytosol | 6.3.5.4 | WP_079480659.1 | -
Aspartate transaminase | 2-Oxoglutarate + L-Aspartate <=> L-Glutamate + Oxaloacetate | cytosol | 2.6.1.1 | WP_079479986.1 | -
E L-alanine-alpha-keto acid aminotransferase | L-Alanine + Oxaloacetate <=> L-Aspartate + Pyruvate | cytosol | 2.6.1.12 | WP_079477519.1 | -
L-aspartate oxidase | L-Aspartate + H2O + O2 => Hydrogen peroxide + Ammonium + Oxaloacetate | cytosol | 1.4.3.2 | WP_079477207.1 | -

Genes: WP_079477087.1, WP_079479933.1, WP_079480659.1, WP_079477207.1, WP_079479986.1, WP_079477519.1